Organism: Citricoccus muralis. Proteins placed by automatic annotation (unreviewed entries).

Member: tRNA-guanosine(34) preQ1 transglycosylase (EC 2.4.2.29). Genes: tgt (C8E99_2926, A0A3D9LHY3)
  7-aminomethyl-7-carbaguanine + guanosine(34) in tRNA = 7-aminomethyl-7-carbaguanosine(34) in tRNA + guanine [RHEA:24104]

Pathway: tRNA-queuosine biosynthesis (trna modification) in Citricoccus muralis.
